Pathway: Efferocytosis - Gekko japonicus (Schlegel's Japanese gecko)
KEGG pathway gja04148
Organism: Gekko japonicus (Schlegel's Japanese gecko) (Eukaryotes > Animals > Reptiles > Squamata)
Derived from the reference map by orthology, which does not show that the pathway is active here.
Class: Cellular Processes > Transport and catabolism

## Interactions and regulation (reference wiring, genes placed by orthology)
  CASP3 activates XKR9 group (XKR9, XKR6, XKR7, XKR4).
  CASP3 inhibits ATP8A1 group (ATP8A1, ATP8A2, ATP11A, ATP11C, ATP11B).
  XKR9 group binds BSG.
  XKR9 group changes state to Phosphatidylserine.
  Phosphatidylserine binds MFGE8, GAS6, PROS1 and STAB1/STAB2.
  MFGE8 binds ITGAV.
  ITGAV binds ITGB5/107109989 [ITGB3]/107112937 [ITGB3].
  GAS6 binds MERTK, AXL and TYRO3.
  MERTK indirectly activates MAPK1/MAPK3.
  MAPK1/MAPK3 indirectly induces expression of PTGS2 and ATP2A2/ATP2A1/107107698 [ATP2A].
  PTGS2 indirectly activates Prostaglandin E2.
  Prostaglandin E2 activates PTGER2/PTGER4.
  PTGER2/PTGER4 indirectly activates CREB1.
  CREB1 induces expression of TGFB1.
  ATP2A2/ATP2A1/107107698 [ATP2A] indirectly inhibits CAMK2B group (CAMK2B, CAMK2A, 107110299 [CAMK2], 107122036 [CAMK2]).
  CAMK2B group phosphorylates MAPK12 group (MAPK12, MAPK11, MAPK13, 107110975 [P38]).
  MAPK12 group phosphorylates MAPKAPK2.
  MAPKAPK2 changes state to ALOX5 (phosphorylation).
  PROS1 binds MERTK and TYRO3.
  STAB1/STAB2 binds GULP1.
  GULP1 activates RAC1.
  RAC1 activates ABCA1/107121240 [ABCA1].
  ATP8A1 group changes state to Phosphatidylserine.
  ATP binds P2RY6 group (P2RY6, P2RY12, 107118785 [P2RY2], 107121466 [P2RY2]).
  UTP binds P2RY6 group.
  Sphingosine 1-phosphate binds S1PR1.
  S1PR1 activates NFATC2 group (NFATC2, NFATC1, NFATC3, NFATC4).
  NFATC2 group induces expression of HIF1A/ARNT.
  CX3CL1 binds 107123928 [CX3CR1].
  107123928 [CX3CR1] indirectly induces expression of MERTK.
  THBS1 binds CD36.
  CD36 indirectly activates MAP2K1/MAP2K2.
  MAP2K1/MAP2K2 phosphorylates MAPK1/MAPK3.
  ANO6 group (ANO6, ANO3, ANO4, ANO5, ANO7, ANO9) changes state to Phosphatidylserine.
  CALR3/107111057 [CALR] binds LRP1 and C1QA/C1QC.
  C1QA/C1QC binds LRP1 and SCARF1.
  LRP1 binds GULP1.
  SCARF1 binds GULP1.
  PECAM1 binds PECAM1.
  PECAM1 activates PTPN6.
  EPOR activates JAK2.
  JAK2 phosphorylates MAPK1/MAPK3.
  MAPK1/MAPK3 activates CEBPB.
  CEBPB induces expression of PPARG.
  PPARG binds RXRA.
  PPARG induces expression of MERTK, GAS6, MFGE8 and CD36.
  ADAM17 group (ADAM17, ADAM10, ADAM9, 107116293 [ADAM9]) inhibits MERTK.
  MEGF10 binds C1QA/C1QC and GULP1.
  BCAR1 binds CRKL/CRK/107117460 [CRK].
  CRKL/CRK/107117460 [CRK] activates 107106401 [DOCK1]/107106402 [DOCK1] by binding.
  107106401 [DOCK1]/107106402 [DOCK1] activates RAC1.
  RAB5A/RAB5B/RAB5C binds TGFBRAP1 group (TGFBRAP1, VPS8, VPS11, VPS16, VPS18, VPS33A).
  S-Adenosyl-L-methionine activates DNMT3A.
  DNMT3A indirectly inhibits DUSP2 group (DUSP2, DUSP7, DUSP16, DUSP8, DUSP5, DUSP4).
  DUSP2 group inhibits MAPK1/MAPK3.
  NAD+ activates SIRT1.
  SIRT1 activates 107107275 [PBX1].
  107107275 [PBX1] induces expression of IL10.
  SLC66A1 changes state to L-Arginine.
  VPS11 group (VPS11, VPS16, VPS18, VPS33A, VPS39, VPS41) binds RAB7A/RAB7B.
  LIPA/107118323 [LIPA]/107121642 [LIPA] activates NR1H3/NR1H2 and PPARD/PPARG.
  NR1H3/NR1H2 induces expression of ABCA1/107121240 [ABCA1] and TGFB1.
  PLA2G15 activates PPARD/PPARG.

## Genes
  107107068: cytochrome b-c1 complex subunit Rieske, mitochondrial-like [K00411; EC 7.1.1.8]
  107114139: cytochrome b-c1 complex subunit Rieske, mitochondrial-like [K00411; EC 7.1.1.8]
  ALOX5 (107113129): arachidonate 5-lipoxygenase [K00461; EC 1.13.11.34]
  107118323: lipase member M-like [K01052; EC 3.1.1.13]
  107121642: lipase member N-like [K01052; EC 3.1.1.13]
  LIPA (107121643): lipase A, lysosomal acid type [K01052; EC 3.1.1.13]
  107112418: caspase-1-like [K01370; EC 3.4.22.36]
  ARG2 (107112213): arginase 2 [K01476; EC 3.5.3.1]
  ODC1 (107122623): ornithine decarboxylase 1 [K01581; EC 4.1.1.17]
  CASP3 (107115654): caspase 3 [K02187; EC 3.4.22.56]
  PANX1 (107109628): pannexin 1 [K03443]
  PROS1 (107118227): protein S [K03908]
  C1QA (107125363): complement C1q subcomponent subunit A [K03986]
  C1QC (107116694): complement C1q subcomponent subunit C [K03988]
  107123928: CX3C chemokine receptor 1-like [K04192]
  PTGER2 (107118955): prostaglandin E receptor 2 [K04259]
  PTGER4 (107108811): prostaglandin E receptor 4 [K04261]
  107118785: P2Y purinoceptor 2-like [K04269]
  107121466: P2Y purinoceptor 2-like [K04269]
  P2RY6 (107124784): pyrimidinergic receptor P2Y6 [K04272]
  S1PR1 (107125954): sphingosine-1-phosphate receptor 1 [K04288]
  P2RY12 (107117500): purinergic receptor P2Y12 [K04298]
  MAP2K1 (107121194): mitogen-activated protein kinase kinase 1 [K04368; EC 2.7.12.2]
  MAP2K2 (107118240): mitogen-activated protein kinase kinase 2 [K04369; EC 2.7.12.2]
  MAPK1 (107115252): mitogen-activated protein kinase 1 [K04371; EC 2.7.11.24]
  MAPK3 (107117455): mitogen-activated protein kinase 3 [K04371; EC 2.7.11.24]
  RAC1 (107123053): ras-related C3 botulinum toxin substrate 1 (rho family, small GTP binding protein Rac1) [K04392]
  107117397: caspase-7-like [K04397; EC 3.4.22.60]
  107122431: caspase-7-like [K04397; EC 3.4.22.60]
  CRKL (107108519): CRK like proto-oncogene, adaptor protein [K04438]
  107117460: C-crk adapter molecule crk [K04438]
  CRK (107119408): CRK proto-oncogene, adaptor protein [K04438]
  MAPK12 (107110949): mitogen-activated protein kinase 12 [K04441; EC 2.7.11.24]
  MAPK11 (107110955): mitogen-activated protein kinase 11 [K04441; EC 2.7.11.24]
  107110975: mitogen-activated protein kinase 14 [K04441; EC 2.7.11.24]
  MAPK13 (107119112): mitogen-activated protein kinase 13 [K04441; EC 2.7.11.24]
  MAPKAPK2 (107124264): mitogen-activated protein kinase-activated protein kinase 2 [K04443; EC 2.7.11.1]
  NFATC1 (107111515): nuclear factor of activated T-cells 1 [K04446]
  JAK2 (107107201): Janus kinase 2 [K04447; EC 2.7.10.2]
  DUSP2 (107106747): dual specificity phosphatase 2 [K04459; EC 3.1.3.16, 3.1.3.48]
  DUSP7 (107107456): dual specificity phosphatase 7 [K04459; EC 3.1.3.16, 3.1.3.48]
  DUSP16 (107108139): dual specificity phosphatase 16 [K04459; EC 3.1.3.16, 3.1.3.48]
  DUSP8 (107109909): dual specificity phosphatase 8 [K04459; EC 3.1.3.16, 3.1.3.48]
  DUSP5 (107121825): dual specificity phosphatase 5 [K04459; EC 3.1.3.16, 3.1.3.48]
  DUSP4 (107122585): dual specificity phosphatase 4 [K04459; EC 3.1.3.16, 3.1.3.48]
  PPARD (107111699): peroxisome proliferator activated receptor delta [K04504]
  107110299: calcium/calmodulin-dependent protein kinase type II delta chain [K04515; EC 2.7.11.17]
  CAMK2B (107117391): calcium/calmodulin dependent protein kinase II beta [K04515; EC 2.7.11.17]
  107122036: calcium/calmodulin-dependent protein kinase type II subunit gamma-like [K04515; EC 2.7.11.17]
  CAMK2A (107123332): calcium/calmodulin dependent protein kinase II alpha [K04515; EC 2.7.11.17]
  LRP1 (107108978): low-density lipoprotein receptor-related protein 1 (alpha-2-macroglobulin receptor) [K04550]
  SPHK2 (107111139): sphingosine kinase 2 [K04718; EC 2.7.1.91]
  SPHK1 (107121147): sphingosine kinase 1 [K04718; EC 2.7.1.91]
  EPOR (107115309): erythropoietin receptor [K05079]
  AXL (107123909): AXL receptor tyrosine kinase [K05115; EC 2.7.10.1]
  TYRO3 (107126027): TYRO3 protein tyrosine kinase [K05116; EC 2.7.10.1]
  MERTK (107114601): MER proto-oncogene, tyrosine kinase [K05117; EC 2.7.10.1]
  IL10 (107124328): interleukin 10 [K05443]
  GAS6 (107110915): growth arrest-specific 6 [K05464]
  CX3CL1 (107111784): C-X3-C motif chemokine 1 [K05508]
  ABCA1 (107113264): ATP binding cassette subfamily A member 1 [K05641]
  107121240: ATP-binding cassette sub-family A member 1-like [K05641]
  PTPN6 (107116796): protein tyrosine phosphatase, non-receptor type 6 [K05697; EC 3.1.3.48]
  BCAR1 (107107898): BCAR1, Cas family scaffolding protein [K05726]
  107107698: sarcoplasmic/endoplasmic reticulum calcium ATPase 3 [K05853; EC 7.2.2.10]
  ATP2A2 (107115908): ATPase sarcoplasmic/endoplasmic reticulum Ca2+ transporting 2 [K05853; EC 7.2.2.10]
  ATP2A1 (107122681): ATPase sarcoplasmic/endoplasmic reticulum Ca2+ transporting 1 [K05853; EC 7.2.2.10]
  CREB1 (107105893): cAMP responsive element binding protein 1 [K05870]
  ADAM17 (107112820): ADAM metallopeptidase domain 17 [K06059; EC 3.4.24.86]
  PLA2G15 (107113369): phospholipase A2 group XV [K06129; EC 3.1.1.5]
  CD36 (107121250): CD36 molecule [K06259]
  CD47 (107121590): CD47 molecule [K06266]
  PECAM1 (107125941): platelet and endothelial cell adhesion molecule 1 [K06471]
  ITGAV (107121779): integrin subunit alpha V [K06487]
  107109989: integrin beta 3 [K06493]
  107112937: integrin beta 3 [K06493]
  BSG (107110434): basigin [K06535]
  ITGB5 (107106324): integrin subunit beta 5 [K06588]
  ADAM10 (107107516): ADAM metallopeptidase domain 10 [K06704; EC 3.4.24.81]
  ADAM9 (107112978): disintegrin and metalloproteinase domain-containing protein 9 [K06834; EC 3.4.24.-]
  107116293: disintegrin and metalloproteinase domain-containing protein 9 [K06834; EC 3.4.24.-]
  107110836: tyrosine-protein phosphatase non-receptor type 11-like [K07293; EC 3.1.3.48]
  PTPN11 (107112180): protein tyrosine phosphatase, non-receptor type 11 [K07293; EC 3.1.3.48]
  SLC2A1 (107121334): solute carrier family 2 member 1 [K07299]
  RAB14 (107114380): Ras-related protein Rab-14 [K07881]
  RAB5A (107123665): Ras-related protein Rab-5A [K07887]
  RAB5B (107105866): Ras-related protein Rab-5B [K07888]
  RAB5C (107111472): Ras-related protein Rab-5C [K07889]
  RAB7A (107113423): RAB7A, member RAS oncogene family [K07897; EC 3.6.5.2]
  RAB7B (107115327): RAB7B, member RAS oncogene family [K07898]
  RAB17 (107116371): Ras-related protein Rab-17 [K07909]
  107111057: calreticulin-like [K08057]
  CALR3 (107121693): calreticulin 3 [K08057]
  107125559: monocarboxylate transporter 1-like [K08179]
  HIF1A (107119536): hypoxia inducible factor 1 alpha subunit [K08268]
  107110683: probable G-protein coupled receptor 132 [K08426]
  RXRA (107115577): retinoid X receptor alpha [K08524]
  PPARG (107118018): peroxisome proliferator-activated receptor gamma [K08530]
  NR1H2 (107113349): liver X receptor beta [K08535]
  NR1H3 (107123209): liver X receptor alpha [K08536]
  CPT1A (107111801): carnitine palmitoyltransferase 1A [K08765; EC 2.3.1.21]
  CPT1C (107120350): carnitine palmitoyltransferase 1C [K08765; EC 2.3.1.21]
  ARNT (107121566): aryl hydrocarbon receptor nuclear translocator [K09097]
  107107275: pre-B-cell leukemia transcription factor 1 [K09355]
  CEBPB (107105657): CCAAT/enhancer binding protein (C/EBP), beta [K10048]
  CH25H (107121654): cholesterol 25-hydroxylase [K10223; EC 1.14.99.38]
  SIRT1 (107120476): sirtuin 1 [K11411; EC 2.3.1.286]
  PTGS2 (107121970): prostaglandin-endoperoxide synthase 2 [K11987; EC 1.14.99.1]
  SGK1 (107111430): serum/glucocorticoid regulated kinase 1 [K13302; EC 2.7.11.1]
  TGFB1 (107123911): transforming growth factor beta 1 [K13375]
  107106401: dedicator of cytokinesis protein 1 [K13708]
  107106402: dedicator of cytokinesis protein 1 [K13708]
  ATP8A1 (107112573): ATPase phospholipid transporting 8A1 [K14802; EC 7.6.2.1]
  ATP8A2 (107112633): ATPase phospholipid transporting 8A2 [K14802; EC 7.6.2.1]
  THBS1 (107119648): thrombospondin 1 [K16857]
  MFGE8 (107124474): lactadherin [K17253]
  NFATC2 (107120479): nuclear factor of activated T-cells 2 [K17332]
  NFATC3 (107113370): nuclear factor of activated T-cells 3 [K17333]
  NFATC4 (107111704): nuclear factor of activated T-cells 4 [K17334]
  DNMT3A (107113771): DNA methyltransferase 3 alpha [K17398; EC 2.1.1.37]
  STAB2 (107119926): stabilin-2 [K19013]
  STAB1 (107118510): stabilin-1 [K19020]
  ANO5 (107110444): anoctamin-5 [K19480]
  ANO3 (107125694): anoctamin-3 [K19498]
  ANO4 (107118894): anoctamin-4 [K19499]
  ANO6 (107109209): anoctamin-6 [K19500]
  ANO7 (107114535): anoctamin-7 [K19501]
  ANO9 (107118382): anoctamin-9 [K19503]
  CPT1B (107119323): carnitine palmitoyltransferase 1B [K19523; EC 2.3.1.21]
  TGFBRAP1 (107125120): vacuolar protein sorting-associated protein 3 [K20177]
  VPS8 (107123572): vacuolar protein sorting-associated protein 8 [K20178]
  VPS11 (107124551): VPS11, CORVET/HOPS core subunit [K20179]
  VPS16 (107116386): VPS16, CORVET/HOPS core subunit [K20180]
  VPS18 (107113926): VPS18, CORVET/HOPS core subunit [K20181]
  VPS33A (107115884): VPS33A, CORVET/HOPS core subunit [K20182]
  VPS39 (107108208): VPS39, HOPS complex subunit [K20183]
  VPS41 (107116053): VPS41, HOPS complex subunit [K20184]
  GULP1 (107110615): PTB domain-containing engulfment adapter protein 1 [K23285]
  SLC66A1 (107111610): PQ loop repeat containing 2 [K23678]
  MEGF10 (107112394): multiple EGF like domains 10 [K24068]
  SCARF1 (107119382): scavenger receptor class F member 1 [K24318]
  XKR6 (107106339): XK-related protein 4/6/7 [K26811]
  XKR7 (107123024): XK-related protein 4/6/7 [K26811]
  XKR4 (107123701): XK-related protein 4/6/7 [K26811]
  XKR9 (107121056): XK-related protein 9 [K26814]
  ATP11A (107110921): ATPase phospholipid transporting 11A [K26934; EC 7.6.2.1]
  ATP11C (107116109): ATPase phospholipid transporting 11C [K26934; EC 7.6.2.1]
  ATP11B (107119461): ATPase phospholipid transporting 11B (putative) [K26934; EC 7.6.2.1]
